Selenocysteinyl-tRNA(Sec) biosynthesis in Anaplasma ovis str. Haibei

Class: Aminoacyl-tRNA biosynthesis. Proteins placed by automatic annotation (unreviewed entries).

Sub-pathway: L-seryl-tRNA(Sec) from L-serine and tRNA(Sec)
Step 1 of 1: serine--tRNA ligase (EC 6.1.1.11). Genes: serS (AOV_02685, A0A2Z2LBS1)
  tRNA(Ser) + L-serine + ATP = L-seryl-tRNA(Ser) + AMP + diphosphate + H(+) [RHEA:12292]
  tRNA(Sec) + L-serine + ATP = L-seryl-tRNA(Sec) + AMP + diphosphate + H(+) [RHEA:42580]
